Organism: Rattus norvegicus

Receptors in cell-cell communication lists:
- Klrk1 (NKG2-D type II integral membrane protein): listed by ConnectomeDB2025; inferred from the human pair; PMID 10894171

Ligand: Rae1
Protein name: mRNA export factor